Folate Metabolism in Fabibacter misakiensis SK 8
Subsystem of EMBL GEMs Fabibacter misakiensis SK 8, a genome-scale metabolic model of Fabibacter misakiensis SK 8. It holds 13 reactions and 9 genes.
The model file names no subsystems; reactions are grouped by the subsystem or pathway that their identifiers have in BiGG, VMH, KEGG or MetaCyc, so a group may be only a fragment of its pathway.

1. Glycolaldehyde dehydrogenase, EC 1.2.1.21
   Glycolaldehyde + H2O + NAD+ => Glycolate + 2 H+ + NADH  (cytosol)
   Genes: WP_069834794.1

2. 2-amino-4-hydroxy-6-hydroxymethyldihydropteridine diphosphokinase
   ATP + 2 Amino 4 hydroxy 6 hydroxymethyl 7 8 dihydropteridine => AMP + H+ + 2 Amino 4 hydroxy 6 hydroxymethyl 7 8 dihydropteridine diphosphate  (cytosol)
   Genes: WP_069833528.1

3. Dihydropteroate synthase, EC 2.5.1.15
   4-Aminobenzoate + 2 Amino 4 hydroxy 6 hydroxymethyl 7 8 dihydropteridine diphosphate => Dihydropteroate + Diphosphate  (cytosol)
   Genes: WP_088125163.1

4. Methylenetetrahydrofolate dehydrogenase (NADP), EC 1.5.1.5
   5,10-Methylenetetrahydrofolate + NADP+ <=> 5,10-Methenyltetrahydrofolate + NADPH  (cytosol)
   Genes: WP_069834605.1

5. Methenyltetrahydrofolate cyclohydrolase, EC 3.5.4.9
   H2O + 5,10-Methenyltetrahydrofolate <=> 10-Formyltetrahydrofolate + H+  (cytosol)
   Genes: WP_069834605.1 or WP_069836381.1

6. Tetrahydrofolate aminomethyltransferase, EC 2.1.2.10
   H2O + 5,10-Methenyltetrahydrofolate => 5-Formyltetrahydrofolate + H+  (cytosol)
   Genes: WP_069834365.1

7. Aminomethyltransferase, EC 2.1.2.10
   5-Formyltetrahydrofolate + H+ => H2O + 5,10-Methenyltetrahydrofolate  (cytosol)
   Genes: WP_069833713.1

8. 5-Formyltetrahydrofolate, EC 2.1.2.5
   5-Formyltetrahydrofolate + L-Glutamate + H+ => 5,6,7,8-Tetrahydrofolate + N-Formyl-L-glutamate  (cytosol)

9. Formate-tetrahydrofolate ligase, EC 6.3.4.3
   ATP + Formate + 5,6,7,8-Tetrahydrofolate => 10-Formyltetrahydrofolate + ADP + Phosphate  (cytosol)
   Genes: WP_069834605.1 or WP_069836381.1

10. 5,10-methylenetetrahydrofolate reductase (NADH), EC 1.5.1.20
   2 H+ + 5,10-Methylenetetrahydrofolate + NADH => 5-Methyltetrahydrofolate + NAD+  (cytosol)
   Genes: WP_069836357.1

11. 5,10-methylenetetrahydrofolate reductase (NADH), EC 1.5.1.20
   H+ + 5,10-Methylenetetrahydrofolate + NADH => 5-Methyltetrahydrofolate + NAD+  (cytosol)
   Genes: WP_069836357.1

12. Dihydrofolate reductase
   7,8-Dihydrofolate + NADP+ <=> NADPH + Folate  (cytosol)
   Genes: WP_069837017.1

13. Folate reductase, EC 1.5.1.3
   NADPH + Folate => 7,8-Dihydrofolate + NADP+  (cytosol)
   Genes: WP_069837017.1

Genes: WP_069837017.1, WP_088125163.1, WP_069833713.1, WP_069834605.1, WP_069836381.1, WP_069834794.1, WP_069833528.1, WP_069836357.1, WP_069834365.1